Path2Models BMID000000141072: Thiamine metabolism
Organism: Podospora anserina (strain S / ATCC MYA-4624 / DSM 980 / FGSC 10383)
8 reactions and 4 genes.
The model assigns no subsystems; reactions are grouped by the KEGG pathway of their KEGG reaction, so a group may be only a fragment of its pathway. Arrows are two-way because the pipeline did not curate directions.

reaction | equation | compartment | EC | gene rule | PMID
ATP:thiamine-diphosphate phosphotransferase | Thiamin triphosphate + ADP ⇌ ATP + Thiamine diphosphate | intracellular | 2.7.4.15, 2.7.6.2 | PODANS_3_20 [PODANSg270] | -
ATP:thiamine diphosphotransferase | H(+) + AMP + Thiamine diphosphate ⇌ ATP + Thiamine | intracellular | 2.7.6.2 | PODANS_3_20 [PODANSg270] | -
Thiamin-triphosphate phosphohydrolase | Thiamin triphosphate + H2O ⇌ H(+) + Thiamine diphosphate + phosphate | intracellular | 3.6.1.28 | PODANS_3_20 [PODANSg270] | -
L-cysteine:[ThiI] sulfurtransferase | L-cysteine zwitterion + [Enzyme]-cysteine ⇌ L-alanine zwitterion + [Enzyme]-S-sulfanylcysteine | intracellular | 2.8.1.7 | PODANS_2_430 [PODANSg7828] | -
ATP:4-methyl-5-(2-hydroxyethyl)-thiazole 2-phosphotransferase | H(+) + ADP + 4-methyl-5-(2-phosphonatooxyethyl)thiazole(2-) ⇌ ATP + 5-(2-hydroxyethyl)-4-methylthiazole | intracellular | 2.7.1.50 | PODANS_7_2010 [PODANSg4855] | -
ATP:4-amino-2-methyl-5-phosphomethylpyrimidine phosphotransferase | 2-Methyl-4-amino-5-hydroxymethylpyrimidine diphosphate + ADP ⇌ ATP + 4-amino-2-methyl-5-phosphonatomethylpyrimidine(2-) | intracellular | 2.7.4.7 | PODANS_7_11350 [PODANSg5541] | -
ATP:4-amino-5-hydroxymethyl-2-methylpyrimidine 5-phosphotransferase | H(+) + ADP + 4-amino-2-methyl-5-phosphonatomethylpyrimidine(2-) ⇌ ATP + 4-amino-5-hydroxymethyl-2-methylpyrimidine | intracellular | 2.7.1.49 | PODANS_7_11350 [PODANSg5541] | -
2-methyl-4-amino-5-hydroxymethylpyrimidine-diphosphate:4-methyl-5-(2-phosphoethyl)-thiazole 2-methyl-4-aminopyridine-5-methenyltransferase | H(+) + 2-Methyl-4-amino-5-hydroxymethylpyrimidine diphosphate + 4-methyl-5-(2-phosphonatooxyethyl)thiazole(2-) ⇌ diphosphate(3-) + thiamine(1+) monophosphate(2-) | intracellular | 2.5.1.3 | PODANS_7_2010 [PODANSg4855] | -

Genes: PODANS_3_20, PODANS_2_430, PODANS_7_2010, PODANS_7_11350